Organism: Punica granatum
Source: MapMan bin assignment (PLAZA 5.0)

Genes assigned to this bin (5):
PGR042G3332, PGR042G1923, PGR031G0432, PGR083G0939, PGR083G0370

MapMan bin: Protein homeostasis > proteolysis > serine-type peptidase activities > S16-class protease (LON)
Identifier: 19.4.2.4
Parent bin: Protein homeostasis > proteolysis > serine-type peptidase activities
